Pathway: Cationic antimicrobial peptide (CAMP) resistance - Xylophilus sp. GOD-11R
KEGG pathway xyg01503
Organism: Xylophilus sp. GOD-11R (Prokaryotes > Bacteria > Betaproteobacteria > Xylophilus)
Genes are placed on KEGG's reference pathway by orthology. The organism may not use every step.
Class: Human Diseases > Drug resistance: antimicrobial

Cationic antimicrobial peptides (CAMPs) play an important role in host defense against microbial infection and are key components of the innate immune response. These are found among all classes of life ranging from prokaryotes to humans. In addition to the natural peptides, thousands of synthetic variants have been produced. CAMPs weaken the integrity of the bacterial inner and outer membranes and subsequently kill bacterial cells. On the other hand, bacteria have developed a number of mechanisms against CAMPs. These resistance mechanisms include decreased affinity to CAMPs by substitution of anionic cell surface constituents with cationic molecules; biosynthesis and crosslinking of cell envelope components; external trapping mechanisms that bind or neutralize the CAMPs by direct secretion of proteins, or the release of CAMPs binding molecules from the host cell surface; membrane efflux pumps; and production of peptidases.

Interactions and regulation (reference wiring, genes placed by orthology)
- R9X41_21810 [acrA]/R9X41_02540 [acrA]/R9X41_11355 [acrA] binds R9X41_21815 [acrB]/R9X41_11350 [acrB].
- The complex of R9X41_21810 [acrA]/R9X41_02540 [acrA]/R9X41_11355 [acrA] + R9X41_21815 [acrB]/R9X41_11350 [acrB] binds R9X41_20395 [tolC].
- lpxA activates KDO2-lipid A.

Genes
- R9X41_04080: sulfatase-like hydrolase/transferase [K03760; EC 2.7.8.43]
- R9X41_05860: N-acetylmuramoyl-L-alanine amidase [K01448; EC 3.5.1.28]
- R9X41_12900: Do family serine endopeptidase [K04771; EC 3.4.21.107]
- R9X41_17890: DegQ family serine endoprotease [K04771; EC 3.4.21.107]
- R9X41_00840: thiol:disulfide interchange protein DsbA/DsbL [K03673; EC 1.8.4.15]
- R9X41_09760: peptidylprolyl isomerase [K03767; EC 5.2.1.8]
- R9X41_21810: efflux RND transporter periplasmic adaptor subunit [K03585]
- R9X41_02540: efflux RND transporter periplasmic adaptor subunit [K03585]
- R9X41_11355: efflux RND transporter periplasmic adaptor subunit [K03585]
- R9X41_21815: efflux RND transporter permease subunit [K18138]
- R9X41_11350: efflux RND transporter permease subunit [K18138]
- R9X41_20395: TolC family outer membrane protein [K12340]
- lpxA (R9X41_08635): acyl-ACP--UDP-N-acetylglucosamine O-acyltransferase [K00677; EC 2.3.1.129]
